3-phosphoinositide biosynthesis

Organism: Ostreococcus lucimarinus
Source: OlucimarinusCyc enzyme list, placed on PMN pathways by enzyme name (computationally predicted pathway/genome database)

Identifier: PWY-6352
Synonyms: phosphatidylinositol-3,4-bisphosphate biosynthesis; phosphatidylinositol 3-phosphate biosynthesis; phosphatidylinositol-3,4,5-triphosphate biosynthesis
Pathway class: Phospholipid Biosynthesis
Linked pathways: myo-inositol -> myo-inositol biosynthesis
Evidence in the reference record: computational

Summary (from the reference record of this pathway):
Phosphoinositides play a key role in signal transduction in the eukaryotic cell, transmitting signals from the cell surface to modulate intracellular processes. One well known phosphoinositide pathway produces the secondary messengers D-myo-inositol (1,4,5)-trisphosphate and diacylglycerol and is described in D-myo-inositol (1,4,5)-trisphosphate biosynthesis.

The 3-phosphoinositide pathway described here is another one of the major pathways of intracellular signal transduction. At the center of this pathway are the phosphatidylinositol 3-kinases (PI 3-kinases), enzymes that produce the monophosphate phosphatidylinositol 3-phosphate, the bisphosphate phosphatidylinositol 3,4-bisphosphate and the trisphosphate phosphatidylinositol 3,4,5-trisphosphate, all important compounds in signaling cascades that influences a wide variety of cellular functions.

The 3-phosphoinositide pathway has been implicated in growth factor-dependent mitogenesis, membrane ruffling and glucose uptake, cell proliferation, oncogenic transformation, cell survival, cell migration, and intracellular protein trafficking. [PMID 8086005]. Some of the products of the PI 3-kinases, namely phosphatidylinositol 3,4-bisphosphate and the trisphosphate phosphatidylinositol 3,4,5-trisphosphate, are almost absent in quiescent cells but are produced rapidly upon stimulation by a variety of factors, suggesting a likely function as second messengers. In addition, these compounds do not seem to be substrates for phospholipases C [PMID 2553693], and it has been proposed that they may act via the activation of certain protein kinases such as Akt/RAC/PKB and certain protein kinase C isoforms [PMID 8181054, 7798235].

The enzymes responsible for the generation of 3' phosphoinositides, phosphatidylinositol 3-kinases, have been assigned to three classes based on structural similarity, substrate specificity, and probable mechanism of activation [PMID 9247130].

Class I is composed of heterodimeric enzymes, each containing one catalytic subunit, encoded by PIK3CA, PIK3CB, PIK3CG or PIK3CD, and one regulatory subunit, encoded by PIK3R1, PIK3R2, PIK3R3, PIK3R5 or PIK3R6. Even though all class I enzymes can phosphorylate in vitro phosphatidylinositol, a 1-phosphatidyl-1D-myo-inositol 4-phosphate and a 1-phosphatidyl-1D-myo-inositol 4,5-bisphosphate, only the later is beleived to be the in vivo substrate (EC 2.7.1.153).

Class II enzymes are monomeric proteins that are distinguished by a carboxy-terminal C2 (CalB) Ca2+-binding domain [PMID 9632630], and are encoded by PIK3C2A, PIK3C2B and PIK3C2G. They accept several types of substrates, and are the only mammalian enzyme thought to catalyze EC 2.7.1.154.

Class III enzymes are heterodimeric, composed of a catalytic subunit (PIK3C3) and a regulatory subunit (PIK3R4). These enzymes, which are homologs of the yeast Vps34p protein, can only phosphorylate an L-1-phosphatidyl-inositol (EC 2.7.1.137).

Reaction steps:
1. a CDP-diacylglycerol + myo-inositol => a 1-phosphatidyl-1D-myo-inositol + CMP + H+ (EC 2.7.8.11; 2.7.8.11-RXN)
   enzyme: phosphatidylinositol synthase, encoded by GWEUK.19.88.1
2. a 1-phosphatidyl-1D-myo-inositol + ATP => a 1-phosphatidyl-1D-myo-inositol 3-phosphate + ADP + H+ (EC 2.7.1.137; 1-PHOSPHATIDYLINOSITOL-3-KINASE-RXN)
   enzyme: phosphatidylinositol 3-kinase, encoded by E_GWEUK.3.33.1, OST_17_007_081
3. a 1-phosphatidyl-1D-myo-inositol 3-phosphate + ATP => 1-phosphatidyl-1D-myo-inositol 3,5-bisphosphate + ADP + H+ (EC 2.7.1.150; 2.7.1.150-RXN)
   no enzyme is linked to this step in the database
   follows step 4
4. 1-phosphatidyl-1D-myo-inositol 3,5-bisphosphate + H2O => a 1-phosphatidyl-1D-myo-inositol 3-phosphate + phosphate (EC 3.1.3; RXN-10938)
   enzyme: PI(3,5)P25'phosphatase, encoded by EUGENE.0400010539
5. a 1-phosphatidyl-1D-myo-inositol + ATP => a 1-phosphatidyl-1D-myo-inositol 4-phosphate + ADP + H+ (EC 2.7.1.67; 1-PHOSPHATIDYLINOSITOL-KINASE-RXN)
   enzyme: phosphatidylinositol 4-kinase, encoded by E_GWEUK.15.138.1, GWEUK.7.341.1
   follows step 1
6. a 1-phosphatidyl-1D-myo-inositol 4-phosphate + ATP => a 1-phosphatidyl-1D-myo-inositol 4,5-bisphosphate + ADP + H+ (EC 2.7.1.68; 2.7.1.68-RXN)
   enzyme: phosphatidylinositol 4 phosphate 5 kinase, encoded by FGENESH1_PG.C_CHR_2000330, GWEUK.7.51.1, FGENESH1_PG.C_CHR_17000045, C_CHR_12000103
7. a 1-phosphatidyl-1D-myo-inositol 4,5-bisphosphate + ATP => 1-phosphatidyl-1D-myo-inositol 3,4,5-trisphosphate + ADP + H+ (EC 2.7.1.153; 2.7.1.153-RXN)
   no enzyme is linked to this step in the database
8. a 1-phosphatidyl-1D-myo-inositol 4-phosphate + ATP => a 1-phosphatidyl-1D-myo-inositol 3,4-bisphosphate + ADP + H+ (EC 2.7.1.154; 2.7.1.154-RXN)
   no enzyme is linked to this step in the database
   follows step 5

Genes (10): GWEUK.19.88.1, E_GWEUK.3.33.1, OST_17_007_081, EUGENE.0400010539, E_GWEUK.15.138.1, GWEUK.7.341.1, FGENESH1_PG.C_CHR_2000330, GWEUK.7.51.1, FGENESH1_PG.C_CHR_17000045, C_CHR_12000103
